# Protein modification > lipidation > Cys-linked prenylation > farnesylcysteine recycling > farnesol kinase (FOLK)

Organism: Zea mays
Source: MapMan bin assignment (MapMan store resource 537)

Genes assigned to this bin (2):
- LOC100191275 (uncharacterized LOC100191275)
- LOC100272684 (uncharacterized LOC100272684)

Identifier: 18.3.2.2.3
Parent bin: Protein modification > lipidation > Cys-linked prenylation > farnesylcysteine recycling
